Pyridoxine 5'-phosphate biosynthesis in Caballeronia hypogeia

Class: Cofactor biosynthesis. Proteins placed by automatic annotation (unreviewed entries).

Sub-pathway: pyridoxine 5'-phosphate from D-erythrose 4-phosphate
Step 3 of 5: phosphoserine transaminase (EC 2.6.1.52). Genes: serC (AWB79_03902, A0A158BN16)
  O-phospho-L-serine + 2-oxoglutarate = 3-phosphooxypyruvate + L-glutamate [RHEA:14329]
  4-(phosphooxy)-L-threonine + 2-oxoglutarate = (R)-3-hydroxy-2-oxo-4-phosphooxybutanoate + L-glutamate [RHEA:16573]
Step 4 of 5: 4-hydroxythreonine-4-phosphate dehydrogenase (EC 1.1.1.262). Genes: pdxA (AWB79_07330, A0A158DPN3)
  4-(phosphooxy)-L-threonine + NAD(+) = 3-amino-2-oxopropyl phosphate + CO2 + NADH [RHEA:32275]
Step 5 of 5: pyridoxine 5'-phosphate synthase (EC 2.6.99.2). Genes: pdxJ (AWB79_06249, A0A158D078)
  3-amino-2-oxopropyl phosphate + 1-deoxy-D-xylulose 5-phosphate = pyridoxine 5'-phosphate + phosphate + 2 H2O + H(+) [RHEA:15265]
